One subsystem of EMBL GEMs Massilia putida 6NM 7T, a genome-scale metabolic model of Massilia putida 6NM 7T: 4 reactions and 6 genes.
The model file names no subsystems; reactions are grouped by the subsystem or pathway that their identifiers have in BiGG, VMH, KEGG or MetaCyc, so a group may be only a fragment of its pathway.

- Adenosine 5'-phosphosulfate + Reduced thioredoxin -> AMP + 2 H+ + Sulfite + Oxidized thioredoxin in the cytosol. Adenosine 5'-phosphosulfate reductase; (EC 1.8.4.10), encoded by WP_083685492.1.
- 5 H+ + 3 NADPH + Sulfite -> 3 H2O + Hydrogen sulfide + 3 NADP+ in the cytosol. Sulfite reductase (NADPH2) (EC 1.8.1.2), encoded by WP_075792585.1 and WP_075795358.1.
- Reduced FMN + O2 + Taurine -> Aminoacetaldehyde + FMN + H+ + H2O + Sulfite in the cytosol. FMNH2 dependent monooxygenase, encoded by WP_075794330.1.
- Aminoacetaldehyde + H2O + NAD+ -> Glycine + 2 H+ + NADH in the cytosol. Aminoacetaldehyde oxidation, encoded by WP_075792506.1 or WP_075794506.1.

Subsystem: Sulfur metabolism